FMN biosynthesis in Populus trichocarpa

Class: Cofactor biosynthesis. Proteins placed by automatic annotation (unreviewed entries).

Other members. Genes: POPTR_005G183400 (B9H7K1), POPTR_002G077200 (U5GSD4)
